Terpenoid biosynthesis in Trichoderma citrinoviride

Class: Secondary metabolite biosynthesis. Proteins placed by automatic annotation (unreviewed entries).

Member: 4-hydroxybenzoate polyprenyltransferase (EC 2.5.1.39). Genes: BBK36DRAFT_1124319 (A0A2T4B414)
  an all-trans-polyprenyl diphosphate + 4-hydroxybenzoate = a 4-hydroxy-3-(all-trans-polyprenyl)benzoate + diphosphate [RHEA:44504]
